UDP-alpha-D-xylose biosynthesis in Perkinsus chesapeaki

Class: Nucleotide-sugar biosynthesis. Proteins placed by automatic annotation (unreviewed entries).

Sub-pathway: UDP-alpha-D-xylose from UDP-alpha-D-glucuronate
Step 1 of 1: UDP-glucuronate decarboxylase (EC 4.1.1.35). Genes: UXS1 (FOL47_006836, A0A7J6LPA0)
  UDP-alpha-D-glucuronate + H(+) = UDP-alpha-D-xylose + CO2 [RHEA:23916]
